KBase model GCF_001439585.2: Nitrogen metabolism
Organism: Aneurinibacillus sp. XH2
3 reactions and 2 genes.
The model file names no subsystems; reactions are grouped by the subsystem or pathway that their identifiers have in BiGG, VMH, KEGG or MetaCyc, so a group may be only a fragment of its pathway.

reaction | equation | compartment | EC | gene rule | PMID
rxn00102_c0: carbonate hydro-lyase (carbon-dioxide-forming) | H+ + H2CO3 ⇌ H2O + CO2 | cytosol | 4.2.1.1 | ACH33_RS17265 | -
rxn03990_c0: nitric oxide, NAD(P)H2:oxygen oxidoreductase | NADH + 2 O2 + 2 NO ⇌ NAD + H+ + 2 Nitrate | cytosol | 1.14.12.17 | ACH33_RS11480 | -
rxn03991_c0: nitric oxide, NADPH2:oxygen oxidoreductase | NADPH + 2 O2 + 2 NO ⇌ NADP + H+ + 2 Nitrate | cytosol | 1.14.12.17 | ACH33_RS11480 | -

Genes: ACH33_RS17265, ACH33_RS11480